A KEGG organism pathway
Organism: Bombilactobacillus folatiphilus (Prokaryotes > Bacteria > Bacilli > Bombilactobacillus)
Projected from a reference pathway through KEGG orthologs, so not all of it need apply to this organism.
Only part of this genome's gene assignments is listed here.

Reactions:
- Penicillin => 6-Aminopenicillanate. Penicillin + H2O <=> Carboxylate + 6-Aminopenicillanate (R02170, EC 3.5.1.11). Catalysed by penicillin V amidase: MOO45_06225.

The pathway described above: Penicillin and cephalosporin biosynthesis - Bombilactobacillus folatiphilus
KEGG pathway bfp00311
Class: Metabolism > Biosynthesis of other secondary metabolites

Penicillins (Penams) and cephalosporins (cephems) are beta-lactam antibiotics containing 6-aminopenicillanate (6-APA) and 7-aminocephalosporanate (7-ACA) nuclei, respectively. 6-APA and 7-ACA are key intermediates for a variety of semisynthetic penicillin and cephalosporin derivatives. Penicillins are produced only by fungi, while cephalosporins (including cephamycins) are produced by fungi and bacteria. Both antibiotics are synthesized from L-2-aminoadipate, L-cysteine and L-valine through a common pathway. It starts with the condensation of these three amino acids by the non-ribosomal peptide synthetase to form the tripeptide delta-(L-2-aminoadipyl)-L-cysteinyl-D-valine (ACV). The linear ACV tripeptide is then converted to bicyclic isopenicillin N by isopenicillin N synthase, in which the beta-lactam ring is formed. Isopenicillin N is the branch point of penicillin and cephalosporin pathways.
